Pathway: Steroid degradation - Bacillus arachidis
KEGG pathway bard00984
Organism: Bacillus arachidis (Prokaryotes > Bacteria > Bacilli > Bacillus)
Genes are placed on KEGG's reference pathway by orthology. The organism may not use every step.
Only part of this genome's gene assignments is listed here.
Class: Metabolism > Xenobiotics biodegradation and metabolism

## Reactions
  3-[(3aS,4S,5R,7aS)-5-Hydroxy-7a-methyl-1-oxooctahydro-1H-inden-4-yl]-3-oxopropanoyl-CoA => Acetyl-CoA + (3aS,4S,5R,7aS)-5-Hydroxy-7a-methyl-1-oxooctahydro-1H-indene-4-carboxyl-CoA. 3-[(3aS,4S,5R,7aS)-5-Hydroxy-7a-methyl-1-oxooctahydro-1H-inden-4-yl]-3-oxopropanoyl-CoA + CoA <=> (3aS,4S,5R,7aS)-5-Hydroxy-7a-methyl-1-oxooctahydro-1H-indene-4-carboxyl-CoA + Acetyl-CoA (R13479, EC 2.3.1.16). Catalysed by acetyl-CoA acyltransferase: QRY57_23085, QRY57_24680.
  9-Carboxy-6-methyl-3,7-dioxononanoyl-CoA => Acetyl-CoA + 7-Carboxy-4-methyl-5-oxoheptanoyl-CoA. 9-Carboxy-6-methyl-3,7-dioxononanoyl-CoA + CoA <=> 7-Carboxy-4-methyl-5-oxoheptanoyl-CoA + Acetyl-CoA (R13483, EC 2.3.1.16). Catalysed by acetyl-CoA acyltransferase: QRY57_23085, QRY57_24680.
  3,24-Dioxocholest-4-en-26-oyl-CoA => Propanoyl-CoA + 3-Oxochol-4-en-24-oyl-CoA. 3,24-Dioxocholest-4-en-26-oyl-CoA + CoA <=> 3-Oxochol-4-en-24-oyl-CoA + Propanoyl-CoA (R13467, EC 2.3.1.16). Catalysed by acetyl-CoA acyltransferase: QRY57_23085, QRY57_24680.
  3,22-Dioxochol-4-en-24-oyl-CoA => Acetyl-CoA + 3-Oxopregnene-20-carboxyl-CoA. 3,22-Dioxochol-4-en-24-oyl-CoA + CoA <=> 3-Oxopregnene-20-carboxyl-CoA + Acetyl-CoA (R13471, EC 2.3.1.16). Catalysed by acetyl-CoA acyltransferase: QRY57_23085, QRY57_24680.
